Organism: Lotus japonicus
Source: MapMan bin assignment (MapMan store resource 543)

Genes assigned to this bin (2):
- lotjagi4g1v0097300
- lotjagi4g1v0096000

MapMan bin: Protein modification > phosphorylation > CMGC protein kinase superfamily > CK-II protein kinase heterodimer > catalytic subunit alpha
Identifier: 18.4.3.9.1
Parent bin: Protein modification > phosphorylation > CMGC protein kinase superfamily > CK-II protein kinase heterodimer
